Organism: Kozakia baliensis. Proteins placed by automatic annotation (unreviewed entries).

Sub-pathway: menaquinol from 1,4-dihydroxy-2-naphthoate
Step 2 of 2: demethylmenaquinone methyltransferase (EC 2.1.1.163); 2-methoxy-6-polyprenyl-1,4-benzoquinol methylase (EC 2.1.1.201). Genes: ubiE (A0U89_02220, A0A1D8UR70), ubiE (A0U89_07405, A0A1D8UU34)
  a 2-demethylmenaquinol + S-adenosyl-L-methionine = a menaquinol + S-adenosyl-L-homocysteine + H(+) [RHEA:42640]
  a 2-methoxy-6-(all-trans-polyprenyl)benzene-1,4-diol + S-adenosyl-L-methionine = a 5-methoxy-2-methyl-3-(all-trans-polyprenyl)benzene-1,4-diol + S-adenosyl-L-homocysteine + H(+) [RHEA:28286]

Pathway: menaquinone biosynthesis (quinol/quinone metabolism) in Kozakia baliensis.
